A KEGG organism pathway
Organism: Manduca sexta (tobacco hornworm) (Eukaryotes > Animals > Insects > Lepidoptera)
Genes are placed on KEGG's reference pathway by orthology. The organism may not use every step.

Reaction sequence 1
(1) L-Methionine => S-Adenosyl-L-methionine. Orthophosphate + Diphosphate + S-Adenosyl-L-methionine <=> ATP + L-Methionine + H2O (R00177, EC 2.5.1.6). Catalysed by S-adenosylmethionine synthetase: 115444059, 119189917.
(2) S-Adenosyl-L-methionine => S-Adenosyl-L-homocysteine. S-Adenosyl-L-methionine + DNA cytosine <=> S-Adenosyl-L-homocysteine + 5-Methylcytosine in DNA (R04858, EC 2.1.1.37). Catalysed by DNA (cytosine-5)-methyltransferase 1: Dnmt1 (119193455), 115456240.
(3) S-Adenosyl-L-homocysteine => L-Homocysteine. S-Adenosyl-L-homocysteine + H2O <=> Adenosine + L-Homocysteine (R00192, EC 3.13.2.1). Catalysed by adenosylhomocysteinase: Ahcy (115449381), AhcyL1 (115444517).
(4) L-Serine + L-Homocysteine => L-Cystathionine. L-Serine + L-Homocysteine <=> L-Cystathionine + H2O (R01290, EC 4.2.1.22). Catalysed by cystathionine beta-synthase: 115443396, 115443397.

Reaction sequence 2 (genes listed for only part of it)
(1) L-Methionine => S-Adenosyl-L-methionine. Reaction R00177 (115444059, 119189917), as in step 1 of reaction sequence 1.
(2) S-Adenosyl-L-methionine => S-Adenosylmethioninamine. S-Adenosyl-L-methionine + H+ <=> S-Adenosylmethioninamine + CO2 (R00178, EC 4.1.1.50). Catalysed by S-adenosylmethionine decarboxylase: SamDC (115452933).
(3) S-Adenosylmethioninamine => 5'-Methylthioadenosine. S-Adenosylmethioninamine + Putrescine <=> 5'-Methylthioadenosine + Spermidine (R01920, EC 2.5.1.16). Catalysed by spermidine synthase: SpdS (115446954).
(4) 5'-Methylthioadenosine => 5-Methylthio-D-ribose. Reaction R01401. No gene is listed for this step.
(5) 5-Methylthio-D-ribose => S-Methyl-5-thio-D-ribose 1-phosphate. Reaction R04143. No gene is listed for this step.
* Alternative to steps 4-5: 5'-Methylthioadenosine => S-Methyl-5-thio-D-ribose 1-phosphate. 5'-Methylthioadenosine + Orthophosphate <=> Adenine + S-Methyl-5-thio-D-ribose 1-phosphate (R01402, EC 2.4.2.28). Catalysed by 5'-methylthioadenosine phosphorylase: Mtap (115453208).
(6) S-Methyl-5-thio-D-ribose 1-phosphate <=> S-Methyl-5-thio-D-ribulose 1-phosphate (R04420, EC 5.3.1.23). Catalysed by methylthioribose-1-phosphate isomerase: 115448214.
(7) S-Methyl-5-thio-D-ribulose 1-phosphate => 2,3-Diketo-5-methylthiopentyl-1-phosphate. S-Methyl-5-thio-D-ribulose 1-phosphate <=> 2,3-Diketo-5-methylthiopentyl-1-phosphate + H2O (R07392, EC 4.2.1.109). Catalysed by methylthioribulose-1-phosphate dehydratase: 115440770.
(8) 2,3-Diketo-5-methylthiopentyl-1-phosphate => 2-Hydroxy-3-keto-5-methylthiopentenyl-1-phosphate. Reaction R07393. No gene is listed for this step.
(9) 2-Hydroxy-3-keto-5-methylthiopentenyl-1-phosphate => 1,2-Dihydroxy-5-(methylthio)pent-1-en-3-one. Reaction R07394. No gene is listed for this step.
(10) 1,2-Dihydroxy-5-(methylthio)pent-1-en-3-one => 4-Methylthio-2-oxobutanoic acid. 1,2-Dihydroxy-5-(methylthio)pent-1-en-3-one + Oxygen <=> 4-Methylthio-2-oxobutanoic acid + Formate (R07364, EC 1.13.11.54). Catalysed by 1,2-dihydroxy-3-keto-5-methylthiopentene dioxygenase: Adi1 (115448658).
(11) 4-Methylthio-2-oxobutanoic acid => L-Methionine. 4-Methylthio-2-oxobutanoic acid + L-Glutamate <=> L-Methionine + 2-Oxoglutarate (R07396, EC 2.6.1.5). Catalysed by tyrosine aminotransferase: 115451923, 115451927.

Further reactions
* L-Cystathionine => L-Homocysteine. L-Cystathionine + H2O <=> L-Homocysteine + Ammonia + Pyruvate (R01286, EC 4.4.1.13). Catalysed by kynurenine---oxoglutarate transaminase / cysteine-S-conjugate beta-lyase / glutamine---phenylpyruvate transaminase: Kyat (115443331).
* L-Cystathionine <=> L-Cysteine. L-Cystathionine + H2O <=> L-Cysteine + Ammonia + 2-Oxobutanoate (R01001, EC 4.4.1.1). Catalysed by cystathionine gamma-lyase: 119193555, 115443788.
* O-Acetyl-L-serine + Hydrogen sulfide => L-Cysteine. O-Acetyl-L-serine + Hydrogen sulfide <=> L-Cysteine + Acetate (R00897, EC 2.5.1.47). Catalysed by cysteine synthase: 115444432.
* S-Adenosyl-L-methionine => S-Adenosyl-L-homocysteine. S-Adenosyl-L-methionine + Glycine <=> S-Adenosyl-L-homocysteine + Sarcosine (R00367, EC 2.1.1.20). Catalysed by glycine N-methyltransferase: 115442024.
* S-Adenosylmethioninamine => 5'-Methylthioadenosine. S-Adenosylmethioninamine + Spermidine <=> 5'-Methylthioadenosine + Spermine (R02869, EC 2.5.1.22). Catalysed by spermine synthase: Sms (115452428).
* 1,2-Dihydroxy-5-(methylthio)pent-1-en-3-one => 3-(Methylthio)propanoate. 1,2-Dihydroxy-5-(methylthio)pent-1-en-3-one + Oxygen <=> 3-(Methylthio)propanoate + Formate + CO (R07363, EC 1.13.11.53). Catalysed by 1,2-dihydroxy-3-keto-5-methylthiopentene dioxygenase: Adi1.
* L-Homocysteine => L-Methionine. S-Methyl-L-methionine + L-Homocysteine <=> 2 L-Methionine (R11063, EC 2.1.1.10). Catalysed by homocysteine S-methyltransferase: 119192454, 115446014.
* 2-Oxobutanoate <=> (S)-2-Aminobutanoate. (S)-2-Aminobutanoate + 2-Oxoglutarate <=> 2-Oxobutanoate + L-Glutamate (R10991, EC 2.6.1.42). Catalysed by branched-chain amino acid aminotransferase: Bcat (115445819).
* (S)-2-Aminobutanoate => gamma-L-Glutamyl-L-2-aminobutyrate. ATP + L-Glutamate + (S)-2-Aminobutanoate <=> ADP + Orthophosphate + gamma-L-Glutamyl-L-2-aminobutyrate (R10993, EC 6.3.2.2). Catalysed by glutamate---cysteine ligase catalytic subunit: Gclc (115445077); glutamate---cysteine ligase regulatory subunit: Gclm (115450851).
* gamma-L-Glutamyl-L-2-aminobutyrate => Ophthalmate. ATP + gamma-L-Glutamyl-L-2-aminobutyrate + Glycine <=> ADP + Orthophosphate + Ophthalmate (R10994, EC 6.3.2.3). Catalysed by glutathione synthase: 115452355.
* 2-Oxobutanoate <=> (S)-2-Aminobutanoate. L-Alanine + 2-Oxobutanoate <=> Pyruvate + (S)-2-Aminobutanoate (R10992, EC 2.6.1.44). Catalysed by alanine-glyoxylate transaminase / (R)-3-amino-2-methylpropionate-pyruvate transaminase: 115453913.
* L-Cysteine <=> Pyruvate. L-Cysteine + H2O <=> Hydrogen sulfide + Pyruvate + Ammonia (R00782, EC 4.4.1.1, 4.4.1.13). Catalysed by kynurenine---oxoglutarate transaminase / cysteine-S-conjugate beta-lyase / glutamine---phenylpyruvate transaminase: Kyat; cystathionine gamma-lyase: 119193555, 115443788.
* L-Cysteine => 3-Sulfino-L-alanine. L-Cysteine + Oxygen <=> 3-Sulfino-L-alanine (R00893, EC 1.13.11.20). Catalysed by cysteine dioxygenase: 115444542.
* 3-Sulfino-L-alanine => 3-Sulfinylpyruvate. 3-Sulfino-L-alanine + 2-Oxoglutarate <=> 3-Sulfinylpyruvate + L-Glutamate (R02619, EC 2.6.1.1). Catalysed by aspartate aminotransferase, cytoplasmic: Got1 (115448797); aspartate aminotransferase, mitochondrial: Got2 (115443693).
* Mercaptopyruvate => 3-Mercaptolactate. 3-Mercaptolactate + NAD+ <=> Mercaptopyruvate + NADH + H+ (R03104, EC 1.1.1.27). Catalysed by L-lactate dehydrogenase: Ldh (115445021).
* L-Cysteine <=> Mercaptopyruvate. L-Cysteine + 2-Oxoglutarate <=> Mercaptopyruvate + Glutamate (R00896, EC 2.6.1.1). Catalysed by aspartate aminotransferase, cytoplasmic: Got1; aspartate aminotransferase, mitochondrial: Got2.
* L-Cysteate <=> 3-Sulfopyruvate. L-Cysteate + 2-Oxoglutarate <=> 3-Sulfopyruvate + L-Glutamate (R02433, EC 2.6.1.1). Catalysed by aspartate aminotransferase, cytoplasmic: Got1; aspartate aminotransferase, mitochondrial: Got2.
* L-Cystine => Thiocysteine. L-Cystine + H2O <=> Pyruvate + Ammonia + Thiocysteine (R02408, EC 4.4.1.1, 4.4.1.13). Catalysed by kynurenine---oxoglutarate transaminase / cysteine-S-conjugate beta-lyase / glutamine---phenylpyruvate transaminase: Kyat; cystathionine gamma-lyase: 119193555, 115443788.
* O-Phospho-L-serine <=> 3-Phosphonooxypyruvate. O-Phospho-L-serine + 2-Oxoglutarate <=> 3-Phosphonooxypyruvate + L-Glutamate (R04173, EC 2.6.1.52). Catalysed by phosphoserine aminotransferase: Psat1 (115456419).
* 3-Phosphonooxypyruvate <=> 3-Phospho-D-glycerate. 3-Phospho-D-glycerate + NAD+ <=> 3-Phosphonooxypyruvate + NADH + H+ (R01513, EC 1.1.1.95). Catalysed by D-3-phosphoglycerate dehydrogenase / 2-oxoglutarate reductase: 115444840.
* O-Phospho-L-serine => L-Cysteine. O-Phospho-L-serine + Hydrogen sulfide <=> L-Cysteine + Orthophosphate (R07274, EC 2.5.1.47). Catalysed by cysteine synthase: 115444432.
* (2R)-3-Sulfolactate <=> 3-Sulfopyruvate. (2R)-3-Sulfolactate + NAD+ <=> 3-Sulfopyruvate + NADH + H+ (R07136, EC 1.1.1.37). Catalysed by malate dehydrogenase: Mdh1 (115440651), 115444386; malate dehydrogenase: 115439971, 115440652, Mdh2 (115455706), 115443955, 115443956, 115440254.

Compounds on the reference map, across all species
S-Adenosyl-L-methionine; S-Adenosyl-L-homocysteine; Pyruvate; L-Alanine; L-Aspartate; Glutathione; Sulfate; L-Serine; L-Methionine; Sulfite; L-Cysteine; 2-Oxobutanoate; L-Homocysteine; 5'-Methylthioadenosine; 3-Phospho-D-glycerate; L-Homoserine; Hydrogen sulfide; Methanethiol; L-Aspartate 4-semialdehyde; L-Cystine; L-Cysteate; 3-Sulfino-L-alanine; D-Cysteine; Mercaptopyruvate; O-Acetyl-L-serine; O-Phospho-L-serine; O-Acetyl-L-homoserine; O-Succinyl-L-homoserine; S-Adenosylmethioninamine; 4-Methylthio-2-oxobutanoic acid; 1-Aminocyclopropane-1-carboxylate; L-Homocystine; Thiocysteine; Dehydroalanine; L-Cystathionine; (S)-2-Aminobutanoate; L-Methionine S-oxide; 4-Phospho-L-aspartate; 5-Methylthio-D-ribose; N-Formylmethionine; 3-Phosphonooxypyruvate; S-Inosyl-L-homocysteine; S-Ribosyl-L-homocysteine; S-Methyl-5-thio-D-ribose 1-phosphate; S-Methyl-5-thio-D-ribulose 1-phosphate; Nicotianamine; Aminoacyl-L-methionine; S-Glutathionyl-L-cysteine; 3-Sulfinylpyruvate; 3-Sulfopyruvate; 3-Mercaptolactate; S-Sulfo-L-cysteine; Ethylene; 3-(Methylthio)propanoate; Sulfur dioxide; 1-Deoxy-D-xylulose 5-phosphate; HSO3-; (S)-3-Sulfolactate; (2R)-3-Sulfolactate; 1,2-Dihydroxy-5-(methylthio)pent-1-en-3-one; 2,3-Diketo-5-methylthiopentyl-1-phosphate; 2-Hydroxy-3-keto-5-methylthiopentenyl-1-phosphate; N-Acyl-L-homoserine lactone; 5'-S-Methyl-5'-thioinosine; gamma-L-Glutamyl-L-2-aminobutyrate; Ophthalmate; S-Methyl-1-thio-D-xylulose 5-phosphate

Name of this pathway: Cysteine and methionine metabolism - Manduca sexta (tobacco hornworm)
KEGG pathway msex00270
Class: Metabolism > Amino acid metabolism

Cysteine and methionine are sulfur-containing amino acids. Cysteine is synthesized from serine through different pathways in different organism groups. In bacteria and plants, cysteine is converted from serine (via acetylserine) by transfer of hydrogen sulfide. In animals, methionine-derived homocysteine is used as sulfur source and its condensation product with serine (cystathionine) is converted to cysteine. Cysteine is metabolized to pyruvate in multiple routes. Methionine is an essential amino acid, which animals cannot synthesize. In bacteria and plants, methionine is synthesized from aspartate. S-Adenosylmethionine (SAM), synthesized from methionine and ATP, is a methyl group donor in many important transfer reactions including DNA methylation for regulation of gene expression. SAM may also be used to regenerate methionine in the methionine salvage pathway.

Modules complete in this genome
* Methionine degradation (M00035)
* Cysteine biosynthesis, homocysteine + serine => cysteine (M00338)

Related pathways
* Glycolysis / Gluconeogenesis; Alanine, aspartate and glutamate metabolism; Glycine, serine and threonine metabolism; Valine, leucine and isoleucine biosynthesis; Taurine and hypotaurine metabolism; Glutathione metabolism; Pyruvate metabolism; Propanoate metabolism; Pantothenate and CoA biosynthesis; Terpenoid backbone biosynthesis; Sulfur metabolism
